One subsystem of EMBL GEMs Kitasatospora setae KM 6054, a genome-scale metabolic model of Kitasatospora setae KM 6054: 3 reactions and 3 genes.
The model file names no subsystems; reactions are grouped by the subsystem or pathway that their identifiers have in BiGG, VMH, KEGG or MetaCyc, so a group may be only a fragment of its pathway.

- H+ [periplasm] + 3 Hydroxyphenylacetic acid [periplasm] → H+ [cytosol] + 3 Hydroxyphenylacetic acid [cytosol]. HPA permease, encoded by WP_014140228.1.
- H+ + NADH + O2 + 3 Hydroxyphenylacetic acid → H2O + NAD+ + 3-4-Dihydroxyphenylacetate in the cytosol. HPA monooxygenase (EC 1.14.14.9), no gene assigned.
- Phenylacetic acid [extracellular space] ⇌ Phenylacetic acid [periplasm]. Phenylacetic acid transport via outer membrane porin, encoded by WP_014135923.1 or WP_014137182.1.

Subsystem: Aromatic Acid Breakdown